Organism: Pukyongiella litopenaei SH-1, genome GCF_003008555.2 (Alphaproteobacteria); 9 of 12 orthologous groups of one pathway present.

- AtpA, FoF1-type ATP synthase, alpha subunit (COG0056; EC 7.1.2.2): C6Y53_RS03695 (WP_106471191.1, 512 aa)
  ATP + H2O + 4 H(+)(in) = ADP + phosphate + 5 H(+)(out)
- AtpD, FoF1-type ATP synthase, beta subunit (COG0055; EC 7.1.2.2): C6Y53_RS03685 (WP_106471189.1, 474 aa)
  ATP + H2O + 4 H(+)(in) = ADP + phosphate + 5 H(+)(out)
- AtpG, FoF1-type ATP synthase, gamma subunit (COG0224; EC 7.1.2.2): C6Y53_RS03690 (WP_106471190.1, 292 aa)
  ATP + H2O + 4 H(+)(in) = ADP + phosphate + 5 H(+)(out)
- AtpH, FoF1-type ATP synthase, delta subunit (COG0712; EC 7.1.2.2): C6Y53_RS03700 (WP_106473947.1, 186 aa)
  ATP + H2O + 4 H(+)(in) = ADP + phosphate + 5 H(+)(out)
- AtpC, FoF1-type ATP synthase, epsilon subunit (COG0355; EC 7.1.2.2): C6Y53_RS03680 (WP_106471188.1, 132 aa)
  ATP + H2O + 4 H(+)(in) = ADP + phosphate + 5 H(+)(out)
- AtpB, FoF1-type ATP synthase, membrane subunit a (COG0356; EC 7.1.2.2): C6Y53_RS03440 (WP_106471145.1, 235 aa)
  ATP + H2O + 4 H(+)(in) = ADP + phosphate + 5 H(+)(out)
- AtpF, FoF1-type ATP synthase, membrane subunit b or b' (COG0711; EC 7.1.2.2): C6Y53_RS03425 (WP_106471142.1, 187 aa), C6Y53_RS03430 (WP_106471143.1, 190 aa)
  ATP + H2O + 4 H(+)(in) = ADP + phosphate + 5 H(+)(out)
- AtpE, FoF1-type ATP synthase, membrane subunit c/Archaeal/vacuolar-type H+-ATPase, subunit K (COG0636; EC 7.1.2.2): C6Y53_RS03435 (WP_106471144.1, 78 aa)
  ATP + H2O + 4 H(+)(in) = ADP + phosphate + 5 H(+)(out)
- AtpZ, FoF1-type ATP synthase AtpZ/Atp1/AtpQ subunit, putative Ca2+/Mg2+ transporter (COG5336; EC 7.1.2.2): C6Y53_RS03445 (WP_106473944.1, 115 aa)
  ATP + H2O + 4 H(+)(in) = ADP + phosphate + 5 H(+)(out)
Not found in this genome: AtpI (COG3312), Atp1 (COG5756), AtpR (COG5757)

Pathway or system: FoF1-type ATP synthase.
